Coenzyme F420 biosynthesis in Streptomyces griseoflavus Tu4000

Class: Cofactor biosynthesis. Proteins placed by automatic annotation (unreviewed entries).

Member: 2-phospho-L-lactate transferase (EC 2.7.8.28). Genes: fbiA (SSRG_03824, D9XWU1)
  enolpyruvoyl-2-diphospho-5'-guanosine + 7,8-didemethyl-8-hydroxy-5-deazariboflavin = dehydro coenzyme F420-0 + GMP + H(+) [RHEA:27510]
Member: coenzyme F420-1:gamma-L-glutamate ligase (EC 6.3.2.34); coenzyme F420-0:L-glutamate ligase (EC 6.3.2.31); dehydro coenzyme F420 reductase (EC 1.3.8.17). Genes: fbiB (SSRG_03823, D9XWU0)
  oxidized coenzyme F420-1 + GTP + L-glutamate = oxidized coenzyme F420-2 + GDP + phosphate + H(+) [RHEA:30523]
  oxidized coenzyme F420-0 + GTP + L-glutamate = oxidized coenzyme F420-1 + GDP + phosphate + H(+) [RHEA:30555]
  oxidized coenzyme F420-0 + FMN + H(+) = dehydro coenzyme F420-0 + FMNH2 [RHEA:60360]
